Oxidative phosphorylation in Alteribacillus iranensis

Class: Energy metabolism. Proteins placed by automatic annotation (unreviewed entries).

Member: cytochrome-c oxidase (EC 7.1.1.9). Genes: SAMN05192532_101810 (A0A1I2AH62)
  4 Fe(II)-[cytochrome c] + O2 + 8 H(+)(in) = 4 Fe(III)-[cytochrome c] + 2 H2O + 4 H(+)(out) [RHEA:11436]
Member: cytochrome-c oxidase (EC 7.1.1.9). Genes: SAMN05192532_105245 (A0A1I2EB69)
  4 Fe(II)-[cytochrome c] + O2 + 8 H(+)(in) = 4 Fe(III)-[cytochrome c] + 2 H2O + 4 H(+)(out) [RHEA:11436]
  2 a quinol + O2 = 2 a quinone + 2 H2O [RHEA:55376]
